L-glutamate biosynthesis IV

Organism: Carica papaya
Source: PapayaCyc enzyme list, placed on PMN pathways by enzyme name (computationally predicted pathway/genome database)

Steps:
1. L-glutamine + 2-oxoglutarate + NADH + H+ => 2 L-glutamate + NAD+ (EC 1.4.1.14; GLUTAMATE-SYNTHASE-NADH-RXN)
   enzyme: glutamate synthase, encoded by EVM.TU.SUPERCONTIG_3.65

Genes (1): EVM.TU.SUPERCONTIG_3.65

Identifier: GLUGLNSYN-PWY
Synonyms: L-glutamate biosynthesis from L-glutamine
Pathway class: L-glutamate Biosynthesis
Part of: ammonia assimilation cycle I
Linked pathways: L-glutamine -> L-glutamine biosynthesis I
Evidence in the reference record: author statement, computational

Summary (from the reference record of this pathway):
Glutamate synthase (glutamine-oxoglutarate aminotransferase, GOGAT) is an important enzyme involved in ammonia (nitrogen) assimilation. Arabidopsis, like many other plants, has both NADH-dependent and Ferredoxin-dependent GOGAT (Fd-GOGAT). The ferredoxin-dependent GOGAT is the predominant form found in Arabidopsis (glutamate biosynthesis V).
